Calvin cycle in Methylocella silvestris BL2

Class: Carbohydrate biosynthesis. Proteins placed by automatic annotation (unreviewed entries).

Member: fructose-bisphosphate aldolase (EC 4.1.2.13). Genes: Msil_1194 (B8EPF8)
  beta-D-fructose 1,6-bisphosphate = D-glyceraldehyde 3-phosphate + dihydroxyacetone phosphate [RHEA:14729]
